A KEGG organism pathway
Organism: Neisseria meningitidis M01-240355 (serogroup B) (Prokaryotes > Bacteria > Betaproteobacteria > Neisseria)
The steps and any description are KEGG's general ones. This genome's genes are matched to them by orthology.

Genes:
  NMBM01240355_1936: ATP-dependent DNA helicase [K12820; EC 5.6.2.6]

This pathway is Spliceosome - Neisseria meningitidis M01-240355 (serogroup B).
KEGG pathway nms03040
Class: Genetic Information Processing > Transcription
